Pathway: Cornified envelope formation - Cellulophaga omnivescoria
KEGG pathway comn04382
Organism: Cellulophaga omnivescoria (Prokaryotes > Bacteria > Bacteroidota > Cellulophaga)
Genes are placed on KEGG's reference pathway by orthology. The organism may not use every step.
Only part of this genome's gene assignments is listed here.
Class: Organismal Systems > Development and regeneration

[Genes]
hutH (PBN93_04235): histidine ammonia-lyase [K01745; EC 4.3.1.3]
